One subsystem of EMBL GEMs Thermus islandicus DSM 21543, a genome-scale metabolic model of Thermus islandicus DSM 21543: 6 reactions and 5 genes.
The model file names no subsystems; reactions are grouped by the subsystem or pathway that their identifiers have in BiGG, VMH, KEGG or MetaCyc, so a group may be only a fragment of its pathway.

1. Lysine oxygenase, EC 1.13.12.2
   L-Lysine + O2 → CO2 + H+ + H2O + 5-Aminopentanamide  (cytosol)

2. APENTAMAH, EC 3.5.1.30
   H2O + 5-Aminopentanamide → 5-Aminopentanoate + Ammonia  (cytosol)
   Genes: WP_022798623.1

3. 5-aminopentanoate:2-oxoglutarate aminotransferase, EC 2.6.1.48
   2-Oxoglutarate + 5-Aminopentanoate ⇌ L-Glutamate + 5-Oxopentanoate  (cytosol)

4. Glutarate-semialdehyde:NAD+ oxidoreductase, EC 1.2.1.20
   H2O + NAD+ + 5-Oxopentanoate → 2 H+ + NADH + Glutarate  (cytosol)
   Genes: WP_022797637.1 or WP_022797725.1

5. Glutaryl-CoA synthetase, EC 6.2.1.6
   ATP + CoA + Glutarate → ADP + Phosphate + Glutaryl-CoA  (cytosol)
   Genes: WP_022797943.1

6. Glutaryl-CoA dehydrogenase (citosol), EC 1.3.99.7
   FAD + H+ + Glutaryl-CoA → Crotonoyl-CoA + CO2 + FADH2  (cytosol)
   Genes: WP_022798434.1

Subsystem: Lysine metabolism